A KEGG organism pathway
Organism: Edaphobacter sp. 12200R-103 (Prokaryotes > Bacteria > Acidobacteriota > Edaphobacter)
Projected from a reference pathway through KEGG orthologs, so not all of it need apply to this organism.

[Genes]
- hfq (GWR55_00450): RNA chaperone Hfq [K03666]
- trpE (GWR55_10805): anthranilate synthase component I [K01657; EC 4.1.3.27]
- GWR55_11005: PhzF family phenazine biosynthesis protein [K06998; EC 5.3.3.17]
- GWR55_16410: response regulator transcription factor [K07667]
- GWR55_04490: AMP-binding protein [K01897; EC 6.2.1.3]
- GWR55_04760: long-chain fatty acid--CoA ligase [K01897; EC 6.2.1.3]
- GWR55_03930: Crp/Fnr family transcriptional regulator [K10914]
- GWR55_07035: Crp/Fnr family transcriptional regulator [K10914]
- ribA (GWR55_01495): GTP cyclohydrolase II [K01497; EC 3.5.4.25]
- ribD (GWR55_09145): bifunctional diaminohydroxyphosphoribosylaminopyrimidine deaminase/5-amino-6-(5-phosphoribosylamino)uracil reductase RibD [K11752; EC 3.5.4.26, 1.1.1.193]
- GWR55_17575: DMT family transporter [K09936]
- GWR55_02140: TolC family protein [K18139]
- GWR55_06435: efflux transporter outer membrane subunit [K18139]
- GWR55_07615: efflux transporter outer membrane subunit [K18139]
- GWR55_04040: ABC transporter substrate-binding protein [K02035]
- GWR55_05720: ABC transporter permease [K02034]
- GWR55_12555: ABC transporter ATP-binding protein [K02031]
- GWR55_18240: ABC transporter ATP-binding protein [K02032]
- GWR55_02520: tagatose 1,6-diphosphate aldolase [K01635; EC 4.1.2.40]
- yidC (GWR55_13910): membrane protein insertase YidC [K03217]
- secE (GWR55_00150): preprotein translocase subunit SecE [K03073]
- secG (GWR55_05075): preprotein translocase subunit SecG [K03075]
- secY (GWR55_18585): preprotein translocase subunit SecY [K03076]
- yajC (GWR55_14615): preprotein translocase subunit YajC [K03210]
- secA (GWR55_06900): preprotein translocase subunit SecA [K03070; EC 7.4.2.8]
- ftsY (GWR55_09140): signal recognition particle-docking protein FtsY [K03110]
- ffh (GWR55_06945): signal recognition particle protein [K03106; EC 3.6.5.4]
- GWR55_04620: phospholipase C, phosphocholine-specific [K01114; EC 3.1.4.3]

[Compounds on the reference map, across all species]
Oxygen; Orthophosphate; Sulfate; Succinate semialdehyde; 4-Aminobutanoate; L-Noradrenaline; L-Adrenaline; L-Fucose; N-Butyryl-L-homoserine lactone; N-(3-Oxooctanoyl)homoserine lactone; N-Heptanoylhomoserine lactone; N-(3-Hydroxy-7-cis-tetradecenoyl)homoserine lactone; 2-Heptyl-3-hydroxy-quinolone; AI-2; 3',5'-Cyclic diGMP; CAI-1; N-Acyl-L-homoserine lactone; cis-11-Methyl-2-dodecenoic acid; 2-Heptyl-4(1H)-quinolone; N-(4-Coumaroyl)-L-homoserine lactone; (4S)-4-Hydroxy-5-phosphooxypentane-2,3-dione; N-(3-Hydroxybutanoyl)-L-homoserine lactone; N-Hexanoyl-L-homoserine lactone; N-(3-Oxohexanoyl)-L-homoserine lactone; N-Octanoyl-L-homoserine lactone; N-3-Hydroxyoctanoyl-L-homoserine lactone; N-3-Oxo-dodecanoyl-L-homoserine lactone; cis-2-Dodecenoic acid; AIP-1; CSP; CSP; Blp; SHP2; SHP3; cCF10; iCF10; cAD1; iAD1; ComX pheromone; PhrA pentapeptide; PhrC pentapeptide; PhrE pentapeptide; PhrF pentapeptide; PhrG pentapeptide; PhrH pentapeptide; PhrK pentapeptide; NprX peptide; PapR peptide; AIP-2; AIP-3; AIP-4; AgrD peptide; AgrD1 peptide; GBAP; R-THMF

This pathway is Quorum sensing - Edaphobacter sp. 12200R-103.
KEGG pathway eda02024
Class: Cellular Processes > Cellular community - prokaryotes

Quorum sensing (QS) is a regulatory system that allows bacteria to share information about cell density and adjust gene expression accordingly. All QS bacteria produce and release chemical signal molecules called autoinducers (AIs) that increase in concentration as a function of cell density. The most commonly studied AIs belong to one of the following three categories: acylated homoserine lactones, also referred to as AI-1, used by Gram-negative bacteria; peptide signals, used by Gram-positive bacteria; and AI-2, used by both Gram-negative and Gram-positive bacteria. QS can be divided into at least 4 steps: production of AIs by the bacterial cell; release of AIs, either actively or passively, into the surrounding environment; recognition of AIs by specific receptors; and leading to changes in gene regulation once they exceed a threshold concentration. The processes controlled by QS include virulence, competence, conjugation, antibiotic production, motility, sporulation, and biofilm formation.

[Related pathways]
- Phenazine biosynthesis; Flagellar assembly
